Pyrimidine catabolism in Oceanobacillus jeddahense S5
Subsystem of AGORA2 Oceanobacillus jeddahense S5, a genome-scale metabolic model of Oceanobacillus jeddahense S5, version 2.01. It holds 8 reactions and 6 genes.
Reactions are grouped by the subsystem they have in other AGORA2 strains.

1. Cytosine Deaminase (CSND), EC 3.5.4.1
   cytosine + Water + proton -> Ammonium + uracil  (cytoplasm)
   Genes: BN986_RS09745 or BN986_RS04505

2. Pyrimidine-Nucleoside Phosphorylase (Uracil) (PYNP2r), EC 2.4.2.2, 2.4.2.3
   hydrogenphosphate + Uridine <-> alpha-D-Ribose 1-phosphate + uracil  (cytoplasm)
   Genes: BN986_RS14940

3. pyrimidine nucleoside phosphorylase cytosine (PYNP1r), EC 2.4.2.2
   cytosine + alpha-D-Ribose 1-phosphate <-> Cytidine + hydrogenphosphate  (cytoplasm)
   Genes: BN986_RS14940

4. Cytidine Deaminase (CYTD), EC 3.5.4.5
   Cytidine + Water + proton -> Ammonium + Uridine  (cytoplasm)
   Genes: BN986_RS14495

5. DCMP Deaminase (DCMPDA), EC 3.5.4.12
   dCMP + Water + proton <-> dUMP + Ammonium  (cytoplasm)
   Genes: BN986_RS12115

6. Deoxycytidine Deaminase (DCYTD), EC 3.5.4.5
   Deoxycytidine + Water + proton -> Deoxyuridine + Ammonium  (cytoplasm)
   Genes: BN986_RS14495

7. DUTP Diphosphatase (DUTPDP), EC 3.6.1.-, 3.6.1.23, 3.6.1.9
   dUTP + Water -> dUMP + proton + Diphosphate  (cytoplasm)
   Genes: BN986_RS13560

8. 5-Methylcytosine aminohydrolase (MCSNAH1r), EC 3.5.4.1
   5-Methylcytosine + Water + proton -> Ammonium + Thymine  (cytoplasm)
   Genes: BN986_RS09745 or BN986_RS04505

Genes: BN986_RS09745, BN986_RS04505, BN986_RS14495, BN986_RS12115, BN986_RS13560, BN986_RS14940